Glycolysis in Senna tora

Class: Carbohydrate degradation. Proteins placed by automatic annotation (unreviewed entries).

Sub-pathway: D-glyceraldehyde 3-phosphate and glycerone phosphate from D-glucose
Step 1 of 4: hexokinase (EC 2.7.1.1). Genes: G2W53_034859 (A0A834T2C5), G2W53_025214 (A0A834TE97)
  a D-hexose + ATP = a D-hexose 6-phosphate + ADP + H(+) [RHEA:22740]
  D-fructose + ATP = D-fructose 6-phosphate + ADP + H(+) [RHEA:16125]
Step 2 of 4: glucose-6-phosphate isomerase (EC 5.3.1.9). Genes: pgi (G2W53_025108, A0A834TCV1), pgi (G2W53_012328, A0A834TWQ8)
  alpha-D-glucose 6-phosphate = beta-D-fructose 6-phosphate [RHEA:11816]
Step 3 of 4: diphosphate--fructose-6-phosphate 1-phosphotransferase (EC 2.7.1.90). Genes: PFP-BETA (G2W53_032188, A0A834SXR8), G2W53_002883 (A0A835CHY1)
  beta-D-fructose 6-phosphate + diphosphate = beta-D-fructose 1,6-bisphosphate + phosphate + H(+) [RHEA:13613]
Step 3 of 4: 6-phosphofructokinase (EC 2.7.1.11). Genes: PFK (G2W53_028180, A0A834T2Q2), PFK (G2W53_031064, A0A834T8K7), PFK (G2W53_011229, A0A835CCU0), PFK (G2W53_002780, A0A835CIL5)
  beta-D-fructose 6-phosphate + ATP = beta-D-fructose 1,6-bisphosphate + ADP + H(+) [RHEA:16109]
Step 4 of 4: fructose-bisphosphate aldolase (EC 4.1.2.13). Genes: G2W53_029984 (A0A834T6M6), G2W53_024202 (A0A834TD57), G2W53_035565 (A0A834W442), G2W53_043445 (A0A834W4Y5), G2W53_003348 (A0A835CIB9)
  beta-D-fructose 1,6-bisphosphate = D-glyceraldehyde 3-phosphate + dihydroxyacetone phosphate [RHEA:14729]

Sub-pathway: pyruvate from D-glyceraldehyde 3-phosphate
Step 3 of 5: phosphoglycerate mutase (2,3-diphosphoglycerate-dependent) (EC 5.4.2.11); phosphoglycerate mutase (2,3-diphosphoglycerate-independent) (EC 5.4.2.12). Genes: G2W53_028776 (A0A834WA33), G2W53_002084 (A0A834XJ28)
  (2R)-2-phosphoglycerate = (2R)-3-phosphoglycerate [RHEA:15901]
Step 5 of 5: pyruvate kinase (EC 2.7.1.40). Genes: G2W53_039088 (A0A834SST3), G2W53_033985 (A0A834SZJ5), G2W53_024172 (A0A834TD38), G2W53_018609 (A0A834TS59), G2W53_019702 (A0A834TU44), G2W53_043462 (A0A834W3F7), G2W53_032540 (A0A834WBX1), G2W53_005398 (A0A834X2E2), G2W53_011591 (A0A835CFC9)
  pyruvate + ATP = phosphoenolpyruvate + ADP + H(+) [RHEA:18157]

Not placed at a step:
Other members. Genes: PFP-ALPHA (G2W53_031665, A0A834TAY5), G2W53_024187 (A0A834TD47), G2W53_026130 (A0A834TGX2), PFP-ALPHA (G2W53_011787, A0A834U3C1), G2W53_036720 (A0A834W5D3), G2W53_030019 (A0A834WAC1), G2W53_025194 (A0A834WK18), G2W53_007065 (A0A834X4P7), G2W53_000310 (A0A835CKH0)
